heme b biosynthesis I (aerobic) in Ectocarpus fasciculatus
Subsystem of 16bestgem Ectocarpus fasciculatus MALE, a genome-scale metabolic model of Ectocarpus fasciculatus. It holds 4 reactions and 17 genes.

reaction | equation | compartment | EC | gene rule | PMID
ferrochelatase | protoheme + 2 H+ <-> protoporphyrin IX + Fe2+ | cytosol | - | (E_fasciculatus_M_contig26_8669_1) or (E_fasciculatus_M_contig35_11307_1) or (E_fasciculatus_M_contig168_4850_1 and E_fasciculatus_M_contig168_4849_1) or (E_fasciculatus_M_contig87_18240_1 and E_fasciculatus_M_contig87_18239_1) | -
Uroporphyrinogen-III carboxy-lyase | uroporphyrinogen-III + 4 H+ -> coproporphyrinogen III + 4 CO2 | cytosol | - | (E_fasciculatus_M_contig19_5811_1) or (E_fasciculatus_M_contig2_6449_1) or (E_fasciculatus_M_contig2_6446_1) or (E_fasciculatus_M_contig37_11643_1) | -
Coproporphyrinogen:oxygen oxidoreductase(decarboxylating) | coproporphyrinogen III + dioxygen + 2 H+ -> protoporphyrinogen IX + 2 CO2 + 2 H2O | cytosol | - | (E_fasciculatus_M_contig158_4333_1) or (E_fasciculatus_M_contig47_13573_1) or (E_fasciculatus_M_contig47_13573_1 and E_fasciculatus_M_contig158_4333_1) or (E_fasciculatus_M_contig56_14880_1) | -
Protoporphyrinogen-IX:oxygen oxidoreductase | protoporphyrinogen IX + 3 dioxygen -> protoporphyrin IX + 3 hydrogen peroxide | cytosol | - | (E_fasciculatus_M_contig37_11674_1) or (E_fasciculatus_M_contig513_14330_1 and E_fasciculatus_M_contig453_13388_1) or (E_fasciculatus_M_contig3_9929_1) | -